Glycerolipid metabolism in unclassified Clostridiales Family XIII. Incertae Sedis (metagenomic species pangenome msp_1840)
Subsystem of Gut microbiome atlas model msp_1840, a genome-scale metabolic model of unclassified Clostridiales Family XIII. Incertae Sedis (metagenomic species pangenome msp_1840). It holds 13 reactions.
The model file names no subsystems; reactions are grouped by the subsystem or pathway that their identifiers have in BiGG, VMH, KEGG or MetaCyc, so a group may be only a fragment of its pathway.

1. Glycerol:NAD+ oxidoreductase, EC 1.1.1.6
   NADH + H+ + Glycerone → NAD + Glycerol  (cytosol)

2. ATP:glycerol 3-phosphotransferase, EC 2.7.1.30
   ATP + Glycerol → ADP + Glycerol-3-phosphate  (cytosol)

3. acyl-CoA:sn-glycerol-3-phosphate 1-O-acyltransferase, EC 2.3.1.15
   Glycerol-3-phosphate + Acyl-CoA → CoA + 1-Acyl-sn-glycerol 3-phosphate  (cytosol)

4. 1-acylglycerol-3-phosphate O-acyltransferase, EC 2.3.1.51
   1-Acyl-sn-glycerol 3-phosphate + Acyl-CoA → CoA + 1,2-diacyl-sn-glycerol 3-phosphate  (cytosol)

5. Glycerol:NAD+ oxidoreductase, EC 1.1.1.1, 1.1.1.2, 1.1.1.21, 1.1.1.72
   NADH + H+ + D-Glyceraldehyde → NAD + Glycerol  (cytosol)

6. Glycerol:NADP+ oxidoreductase, EC 1.1.1.1, 1.1.1.2, 1.1.1.21, 1.1.1.72
   NADPH + H+ + D-Glyceraldehyde → NADP + Glycerol  (cytosol)

7. D-Glyceraldehyde:NAD+ oxidoreductase, EC 1.2.1.3
   H2O + NAD + D-Glyceraldehyde → NADH + 2 H+ + Glycerate  (cytosol)

8. Glycerol-ester acylhydrolase, EC 3.1.1.23, 3.1.1.79
   H2O + Glyceride → Carboxylic acid + H+ + Glycerol  (cytosol)

9. ATP:1,2-diacylglycerol 3-phosphotransferase, EC 2.7.1.107
   ATP + 1,2-Diacyl-sn-glycerol → ADP + 1,2-diacyl-sn-glycerol 3-phosphate  (cytosol)

10. 1,2-Diacyl-sn-glycerol acylhydrolase, EC 3.1.1.3, 3.1.1.79
   H2O + 1,2-Diacyl-sn-glycerol → Carboxylic acid + H+ + Glyceride  (cytosol)

11. UDPglucose:1,2-diacylglycerol 3-D-glucosyltransferase, EC 2.4.1.157
   UDP-glucose + 1,2-Diacyl-sn-glycerol ⇌ UDP + Glcbeta1->3acyl2Gro  (cytosol)

12. Diglucosyl diacylglycerol synthase, EC 2.4.1.-
   UDP-glucose + Glcbeta1->3acyl2Gro ⇌ UDP + Diglucosyl-diacylglycerol  (cytosol)

13. Phosphatidylglycerol:membrane-derived-oligosaccharide-D-glucose, EC 2.7.8.20
   Phosphatidylglycerol + Diglucosyl-diacylglycerol ⇌ 1,2-Diacyl-sn-glycerol + Glycerophosphoglycoglycerolipid  (cytosol)